# Protein modification > cysteine disulfide formation > chloroplast

Organism: Panicum hallii
Source: MapMan bin assignment (PLAZA 5.0)

Protein modification > cysteine disulfide formation > chloroplast > thiol-disulfide oxidoreductase (LTO1) (1):
- Pahal.9G617100

Protein modification > cysteine disulfide formation > chloroplast > protein disulfide isomerase (LQY1) (1):
- Pahal.1G011800

Protein modification > cysteine disulfide formation > chloroplast > protein disulfide isomerase (SCO2/CYO1) (1):
Pahal.2G290100

Identifier: 18.12.2
Parent bin: Protein modification > cysteine disulfide formation
Child terms with annotated genes: Protein modification > cysteine disulfide formation > chloroplast > thiol-disulfide oxidoreductase (LTO1) (1); Protein modification > cysteine disulfide formation > chloroplast > protein disulfide isomerase (LQY1) (1); Protein modification > cysteine disulfide formation > chloroplast > protein disulfide isomerase (SCO2/CYO1) (1)
